# Araha.6556s0007 targets

Organism: Arabidopsis halleri
Source: PlantRegMap
Method: promoter motif matches that lie in conserved elements or pass the FunTFBS conservation filter

Targets with a functional binding site (FunTFBS) (35):
Araha.0661s0002, Araha.0971s0006, Araha.0971s0007, Araha.1061s0011, Araha.11126s0017, Araha.11660s0005, Araha.12072s0004, Araha.1272s0015, Araha.13048s0005, Araha.13672s0008, Araha.13672s0009, Araha.14819s0009, Araha.15521s0001, Araha.16901s0006, Araha.18948s0008, Araha.18948s0009, Araha.19350s0005, Araha.23046s0004, Araha.2490s0009, Araha.2584s0009, Araha.3440s0004, Araha.34476s0001, Araha.3495s0001, Araha.4860s0020, Araha.5675s0002,
Araha.5821s0013, Araha.6032s0003, Araha.6396s0010, Araha.6538s0008, Araha.7109s0006, Araha.7612s0020, Araha.8092s0028, Araha.8604s0002, Araha.8678s0005, Araha.9027s0002

Targets with a motif in a conserved element (74):
Araha.0299s0005, Araha.10616s0008, Araha.1071s0003, Araha.10766s0010, Araha.11756s0289, Araha.11938s0002, Araha.12053s0012, Araha.12053s0013, Araha.12291s0009, Araha.12397s0020, Araha.1272s0006, Araha.1325s0003, Araha.13428s0006, Araha.14034s0013, Araha.14073s0002, Araha.1407s0009, Araha.14088s0006, Araha.14295s0002, Araha.1433s0012, Araha.14473s0004, Araha.1483s0001, Araha.1514s0003, Araha.15447s0012, Araha.15598s0002, Araha.15608s0006,
Araha.17613s0003, Araha.17825s0004, Araha.18075s0003, Araha.18696s0006, Araha.2177s0011, Araha.2210s0003, Araha.2210s0004, Araha.2296s0018, Araha.2504s0013, Araha.25108s0003, Araha.25299s0008, Araha.2878s0018, Araha.29531s0001, Araha.3034s0002, Araha.3105s0021, Araha.32691s0001, Araha.3284s0009, Araha.35400s0005, Araha.3774s0001, Araha.3798s0003, Araha.3806s0001, Araha.3864s0003, Araha.40718s0002, Araha.4138s0002, Araha.41394s0004,
Araha.4260s0003, Araha.4260s0004, Araha.4300s0004, Araha.4706s0029, Araha.4860s0013, Araha.4931s0004, Araha.4931s0005, Araha.5052s0009, Araha.5485s0007, Araha.6032s0002, Araha.6120s0002, Araha.6152s0004, Araha.6502s0002, Araha.7406s0006, Araha.7513s0002, Araha.7683s0006, Araha.8420s0003, Araha.8457s0001, Araha.8457s0002, Araha.8625s0005, Araha.9118s0011, Araha.9118s0012, Araha.9126s0009, Araha.9836s0005
